FMN biosynthesis in Tolypocladium paradoxum

Class: Cofactor biosynthesis. Proteins placed by automatic annotation (unreviewed entries).

Sub-pathway: FMN from riboflavin (ATP route)
Step 1 of 1: riboflavin kinase (EC 2.7.1.26). Genes: TPAR_08377 (A0A2S4KMJ1), TPAR_04618 (A0A2S4KYE5)
  riboflavin + ATP = FMN + ADP + H(+) [RHEA:14357]
